Organism: Hydrogenothermus marinus. Proteins placed by automatic annotation (unreviewed entries).

Sub-pathway: 1-deoxy-D-xylulose 5-phosphate from D-glyceraldehyde 3-phosphate and pyruvate
Step 1 of 1: 1-deoxy-D-xylulose-5-phosphate synthase (EC 2.2.1.7). Genes: dxs (CLV39_0519, A0A3M0BSS2)
  D-glyceraldehyde 3-phosphate + pyruvate + H(+) = 1-deoxy-D-xylulose 5-phosphate + CO2 [RHEA:12605]

Pathway: 1-deoxy-D-xylulose 5-phosphate biosynthesis (metabolic intermediate biosynthesis) in Hydrogenothermus marinus.
